74940 (GEMsforTrophicLevels): Pentose phosphate pathway
Organism: Oncorhynchus tshawytscha
29 reactions and 72 genes.

reaction | equation | compartment | EC | gene rule | PMID
HMR_4351 | ribose-5-phosphate <=> ribulose-5-phosphate | endoplasmic reticulum | 5.3.1.6 | rpia or ENSOTSG00005025252 | 14690456, 14988808, 15234337, 2843500
HMR_4354 | ribose-1-phosphate <=> ribose-5-phosphate | cytosol | 5.4.2.2, 5.4.2.7 | LOC112260229 | 14953458, 3023765, 5769188, 8050998
HMR_4052 | ATP + ribose-5-phosphate => AMP + H+ + PRPP | cytosol | 2.7.6.1 | prps1b or ENSOTSG00005004571 or LOC112253740 or LOC112266464 or ENSOTSG00005021583 or ENSOTSG00005026719 or prps1a or LOC112228656 | 11101685, 7572345
HMR_4350 | ADP + H+ + ribose-5-phosphate <=> ATP + ribose | cytosol | 2.7.1.15 | LOC112262425 or ENSOTSG00005014485 or ENSOTSG00005018891 or rbks or ENSOTSG00005037115 | 13295274, 17618002
HMR_4841 | H+ + NADH + ribose <=> NAD+ + ribitol | cytosol | 1.2.1.5 | ENSOTSG00005013455 or LOC112226240 or ENSOTSG00005016623 or ENSOTSG00005018406 or aldh3a2b or ENSOTSG00005018883 or ENSOTSG00005020216 or ENSOTSG00005020254 or ENSOTSG00005020757 or ENSOTSG00005020926 or LOC112247463 or aldh9a1b or ENSOTSG00005039202 or aldh3b4 or LOC112232681 | 15234337
HMR_4352 | ribose-5-phosphate <=> ribulose-5-phosphate | cytosol | 5.3.1.6 | rpia or ENSOTSG00005025252 | 14690456, 14988808, 15234337, 2843500
HMR_4477 | D-xylulose-5-phosphate <=> ribulose-5-phosphate | cytosol | 5.1.3.1 | ENSOTSG00005000441 or ENSOTSG00005004777 | 15234337, 234468, 2843500
RPEc: Ribulose 5-Phosphate 3-Epimerase | 2 ribulose-5-phosphate <=> 2 D-xylulose-5-phosphate | cytosol | 5.1.3.1 | ENSOTSG00005000441 or ENSOTSG00005004777 | 4382012, 13575411
HMR_4404 | D-xylulose-5-phosphate + erythrose-4-phosphate <=> fructose-6-phosphate + GAP | cytosol | 2.2.1.1 | ENSOTSG00005002732 or ENSOTSG00005002734 or LOC112215826 or LOC112240432 or LOC112244849 or ENSOTSG00005020868 or ENSOTSG00005022094 or LOC112255327 or LOC112222123 | 234468, 2495942, 2843500, 3089282, 5141430, 7115375, 7154948, 9924800
HMR_4565 | GAP + sedoheptulose-7-phosphate <=> erythrose-4-phosphate + fructose-6-phosphate | cytosol | 2.2.1.2 | taldo1 or ENSOTSG00005039176 | 8549825
HMR_4398 | 2-deoxy-D-ribose-5-phosphate <=> acetaldehyde + GAP | cytosol | 4.1.2.4 | ENSOTSG00005032309 | 4989681, 9226884
HMR_4501 | D-xylulose-5-phosphate + ribose-5-phosphate <=> GAP + sedoheptulose-7-phosphate | cytosol | 2.2.1.1 | ENSOTSG00005002732 or ENSOTSG00005002734 or LOC112215826 or LOC112240432 or LOC112244849 or ENSOTSG00005020868 or ENSOTSG00005022094 or LOC112255327 or LOC112222123 | 13385248, 2495942
R01058: D-glyceraldehyde 3-phosphate:NADP+ oxidoreductase | GAP + H2O + NADP+ <=> 3-phospho-D-glycerate + H+ + NADPH | cytosol | 1.2.1.9, 1.2.1.90 | - | -
R05605: 2-dehydro-3-deoxy-6-phospho-D-gluconate D-glyceraldehyde-3-phosphate-lyase (pyruvate-forming) | 2-Dehydro-3-deoxy-6-phospho-D-gluconate <=> GAP + pyruvate | cytosol | 4.1.2.14, 4.1.2.55 | - | -
HMR_4567 | ADP + H+ + sedoheptulose-1,7-bisphosphate <=> ATP + sedoheptulose-7-phosphate | cytosol | 2.7.1.11 | pfkmb or pfkpa or pfkla or LOC112226989 or LOC112221653 or LOC112215241 or LOC112254591 or LOC112260420 | 4084320, 4272358
HMR_4568 | H+ + sedoheptulose-1,7-bisphosphate + UDP <=> sedoheptulose-7-phosphate + UTP | cytosol | 2.7.1.11 | pfkmb or pfkpa or pfkla or LOC112226989 or LOC112221653 or LOC112215241 or LOC112254591 or LOC112260420 | 11945275
HMR_9799 | ATP + sedoheptulose <=> ADP + H+ + sedoheptulose-7-phosphate | cytosol | 2.7.1.14 | shpk | -
HMR_9800 | ATP + sedoheptulose <=> ADP + H+ + sedoheptulose-1-phosphate | cytosol | 2.7.1.3 | khk | -
HMR_8074 | ATP + deoxyribose => 2-deoxy-D-ribose-5-phosphate + ADP + H+ | cytosol | 2.7.1.15 | LOC112262425 or ENSOTSG00005014485 or ENSOTSG00005018891 or rbks or ENSOTSG00005037115 | -
ABTD1: L-Arabinitol 4-Dehydrogenase | NAD+ + D-Arabitol <=> H+ + L-xylulose + NADH | cytosol | 3.1.1.4 | - | 16435225
GLYPHEHYc: Hydrolysis of Glycylphenylalanine | H2O + Glycyl-Phenylalanine <=> glycine + phenylalanine | cytosol | 3.4.11.2, 3.4.13 | - | -
HMR_4304 | glucose-6-phosphate + NADP+ => glucono-1,5-lactone-6-phosphate + H+ + NADPH | endoplasmic reticulum | 1.1.1.49 | LOC112215800 or g6pd or LOC112232717 | 15774558, 16756494, 2753047, 4169027
HMR_4623 | glucono-1,5-lactone-6-phosphate + H2O => 6-phospho-D-gluconate + H+ | endoplasmic reticulum | 3.1.1.31 | LOC112254242 or ENSOTSG00005022467 or ENSOTSG00005030097 or ENSOTSG00005030618 or LOC112247063 or pgls | 3858849, 3932573, 6852020, 971315
HMR_8653 | glucono-1,5-lactone-6-phosphate + H+ + NADH <=> glucose-6-phosphate + NAD+ | endoplasmic reticulum | 3.1.1.31 | LOC112254242 or ENSOTSG00005022467 or ENSOTSG00005030097 or ENSOTSG00005030618 or LOC112247063 or pgls | -
HMR_4306 | glucono-1,5-lactone-6-phosphate + H+ + NADPH <=> glucose-6-phosphate + NADP+ | cytosol | 1.1.1.49 | LOC112215800 or g6pd or LOC112232717 | 15774558, 16756494, 2753047, 4169027
G6PDH2c: Glucose 6-Phosphate Dehydrogenase | 3 glucose-6-phosphate + 3 NADP+ => 3 glucono-1,5-lactone-6-phosphate + 3 H+ + 3 NADPH | cytosol | - | LOC112215800 or g6pd or LOC112232717 | 4382012, 13575411
HMR_4625 | glucono-1,5-lactone-6-phosphate + H2O => 6-phospho-D-gluconate + H+ | cytosol | 3.1.1.31 | LOC112254242 or ENSOTSG00005022467 or ENSOTSG00005030097 or ENSOTSG00005030618 or LOC112247063 or pgls | 3858849, 3932573, 6852020, 971315
HMR_4476 | 6-phospho-D-gluconate + ADP + H+ <=> ATP + D-gluconic acid | cytosol | 2.3.1.57 | sat1a.2 or ENSOTSG00005011622 or LOC112215431 or ENSOTSG00005016822 or ENSOTSG00005036975 or ENSOTSG00005039134 or ENSOTSG00005039542 or ENSOTSG00005047010 | 10978316
PGLc: 6-Phosphogluconolactonase | 3 glucono-1,5-lactone-6-phosphate + 3 H2O => 3 6-phospho-D-gluconate + 3 H+ | cytosol | 3.1.1.31 | ENSOTSG00005022467 or pgls | 4382012, 13575411